Organism: Anaerosphaera aminiphila DSM 21120. Proteins placed by automatic annotation (unreviewed entries).

Sub-pathway: UMP from uracil
Step 1 of 1: uracil phosphoribosyltransferase (EC 2.4.2.9). Genes: upp (SAMN02745245_01958, A0A1M5V2L4)
  UMP + diphosphate = 5-phospho-alpha-D-ribose 1-diphosphate + uracil [RHEA:13017]

Sub-pathway: UMP from uridine
Step 1 of 1: uridine/cytidine kinase (EC 2.7.1.48). Genes: udk (SAMN02745245_00018, A0A1M5NP22)
  cytidine + ATP = CMP + ADP + H(+) [RHEA:24674]
  uridine + ATP = UMP + ADP + H(+) [RHEA:16825]

Pathway: UMP biosynthesis via salvage pathway (pyrimidine metabolism) in Anaerosphaera aminiphila DSM 21120.
